[NiFe] hydrogenase maturation in Agathobacter ruminis

Class: Protein modification. Proteins placed by automatic annotation (unreviewed entries).

Member. Genes: hypF (CSX02_07065, A0A2G3E347)
  C-terminal L-cysteinyl-[HypE protein] + carbamoyl phosphate + ATP + H2O = C-terminal S-carboxamide-L-cysteinyl-[HypE protein] + AMP + phosphate + diphosphate + H(+) [RHEA:55636]
